MapMan bin: Protein modification > phosphorylation > TKL protein kinase superfamily > protein kinase (LRR-III)
Species: Aegilops tauschii
Database: MapMan bin assignment (PLAZA 5.0)
Identifier: 18.4.1.3
Parent bin: Protein modification > phosphorylation > TKL protein kinase superfamily

Genes assigned to this bin (30):
- AET5Gv20090500
- AET4Gv20497800
- AET3Gv20885300
- AET2Gv20920500
- AET2Gv20209900
- AET4Gv20602000
- AET6Gv20635900
- AET2Gv20262700
- AET2Gv20980600
- AET7Gv20602700
- AET4Gv20093500
- AET1Gv20587200
- AET6Gv20395800
- AET2Gv20572800
- AET4Gv20454800
- AET4Gv20283200
- AET7Gv21278000
- AET5Gv20499900
- AET3Gv20536800
- AET7Gv20540500
- AET4Gv20348100
- AET2Gv21127200
- AET4Gv20153900
- AET2Gv20739300
- AET2Gv20332400
- AET4Gv20465800
- AET5Gv20405200
- AET2Gv20177700
- AET1Gv20718500
- AET3Gv20774400
